A KEGG organism pathway
Organism: Auxenochlorella protothecoides (Eukaryotes > Plants > Green algae > Trebouxiophyceae)
Projected from a reference pathway through KEGG orthologs, so not all of it need apply to this organism.

[Interactions and regulation (reference wiring, genes placed by orthology)]
- The complex of F751_0464 [CPSF3] + F751_5584 [CPSF2] + F751_6390 [CPSF1] + F751_5457 [CPSF4] binds the complex of F751_2947 [PFS2] + F751_2613 [WDR82] + F751_2630 [PPP1C].
- F751_5132 [SYMPK] binds F751_0505 [CSTF3].
- F751_0530 [ETF1] binds F751_5588 [UPF3].
- F751_5588 [UPF3] binds F751_6315 [ERF3].
- F751_5191 [HBS1] binds F751_5585 [PELO].

[Genes]
- F751_0874: Nuclear cap-binding protein subunit 2 [K12883]
- F751_5588: Regulator of nonsense transcripts 3A [K14328]
- F751_4977: RNA-binding protein 8A [K12876]
- F751_5571: Mago nashi-like protein [K12877]
- F751_0348: DEAD-box ATP-dependent RNA helicase 2 [K13025; EC 5.6.2.7]
- F751_4944: Histone deacetylase complex subunit SAP18 [K14324]
- F751_5958: RNA-binding protein with serine-rich domain 1 [K14325]
- F751_4114: DEAD-box ATP-dependent RNA helicase 38 [K18655; EC 5.6.2.7]
- F751_6057: Nucleoporin GLE1 [K18723]
- F751_4937: DEAD-box ATP-dependent RNA helicase 56 [K12812; EC 5.6.2.7]
- F751_2926: hypothetical protein [K14294]
- F751_2920: PWI domain-containing protein [K13171]
- F751_1379: mRNA-capping enzyme [K13917; EC 2.7.7.50, 3.6.1.74]
- F751_3091: Polyadenylate-binding protein 2 [K14396]
- F751_6275: Cleavage and polyadenylation specificity factor subunit 5 [K14397]
- F751_4562: Poly(A) polymerase [K14376; EC 2.7.7.19]
- F751_3781: Polyribonucleotide 5'-hydroxyl-kinase Clp1 [K14399; EC 2.7.1.78]
- F751_6390: putative cleavage and polyadenylation specificity factor subunit 1 [K14401]
- F751_5584: Cleavage and polyadenylation specificity factor subunit 2 [K14402]
- F751_0464: Cleavage and polyadenylation specificity factor subunit 3 [K14403; EC 3.1.27.-]
- F751_5457: Cleavage and polyadenylation specificity factor CPSF30 [K14404]
- F751_2947: Flowering time control protein FY [K15542]
- F751_2613: WD repeat-containing protein 82 [K14962]
- F751_2630: Serine/threonine-protein phosphatase PP1 isozyme 1 [K06269; EC 3.1.3.16]
- F751_0505: mRNA 3'-end-processing protein rna-14 [K14408]
- F751_5132: Symplekin [K06100]
- F751_3748: putative RNA-binding protein [K14411]
- F751_0530: Eukaryotic peptide chain release factor subunit 1-3 [K03265]
- F751_6315: Eukaryotic peptide chain release factor GTP-binding subunit ERF3B [K03267]
- F751_0347: Serine/threonine-protein phosphatase PP2A-2 catalytic subunit [K04382; EC 3.1.3.16]
- F751_2345: Serine/threonine-protein phosphatase 2A 65 kDa regulatory subunit A beta isoform [K03456]
- F751_3548: Serine/threonine protein phosphatase 2A 55 kDa regulatory subunit B beta isoform [K04354]
- F751_4574: Serine/threonine-protein phosphatase 2A regulatory subunit B'' subunit alpha [K11583]
- F751_5770: Serine/threonine protein phosphatase 2A 59 kDa regulatory subunit B' eta isoform [K11584]
- F751_5191: HBS1-like protein [K14416]
- F751_5585: Protein pelota [K06965]

Name of this pathway: mRNA surveillance pathway - Auxenochlorella protothecoides
KEGG pathway apro03015
Class: Genetic Information Processing > Translation
